RNA processing > RNA 3'-end processing > snRNA maturation
Petunia axillaris, MapMan bin assignment (PLAZA 5.0)

Identifier: 16.3.2
Parent bin: RNA processing > RNA 3'-end processing
Child terms with annotated genes: RNA processing > RNA 3'-end processing > snRNA maturation > DSP snRNA processing complex (6)

RNA processing > RNA 3'-end processing > snRNA maturation > DSP snRNA processing complex (6):
Peaxi162Scf00177g00919, Peaxi162Scf00449g00321, Peaxi162Scf00108g00034, Peaxi162Scf00028g00419, Peaxi162Scf00516g00328, Peaxi162Scf00003g03948
